Organism: Chlamydomonas reinhardtii
Source: MapMan bin assignment (MapMan 3, JGI v5.5)

Genes assigned to this bin (1):
- CHLRE_12g513200v5 (uncharacterized protein)

MapMan bin: glycolysis > cytosolic branch > enolase
Identifier: 4.1.13
Parent bin: glycolysis > cytosolic branch
